Styrene degradation in Sutterella sp. CAG:521 (metagenomic species pangenome msp_0675)
Subsystem of Gut microbiome atlas model msp_0675, a genome-scale metabolic model of Sutterella sp. CAG:521 (metagenomic species pangenome msp_0675). It holds 3 reactions.
The model file names no subsystems; reactions are grouped by the subsystem or pathway that their identifiers have in BiGG, VMH, KEGG or MetaCyc, so a group may be only a fragment of its pathway.

1. rxn03798, EC 2.8.3.1
   Acetate + Lactoyl-CoA <=> Acetyl-CoA + L-Lactate  (cytosol)

2. AMID5, EC 3.5.1.4
   H2O + Acrylamide => NH3 + Acrylate  (cytosol)

3. phenylacetonitrile aminohydrolase, EC 3.5.5.1
   NH3 + PACT => 2 H2O + H+ + Benzyl cyanide  (cytosol)